Gluconeogenesis in Pseudotabrizicola algicola

Class: Carbohydrate biosynthesis. Proteins placed by automatic annotation (unreviewed entries).

Member: glucose-6-phosphate isomerase (EC 5.3.1.9). Genes: pgi (G3572_01710, A0A6B3RKH6)
  alpha-D-glucose 6-phosphate = beta-D-fructose 6-phosphate [RHEA:11816]
Member: triose-phosphate isomerase (EC 5.3.1.1). Genes: tpiA (G3572_03920, A0A6B3RKC6)
  D-glyceraldehyde 3-phosphate = dihydroxyacetone phosphate [RHEA:18585]
Member: phosphoenolpyruvate carboxykinase (ATP) (EC 4.1.1.49). Genes: pckA (G3572_06895, A0A6B3RPD9)
  oxaloacetate + ATP = phosphoenolpyruvate + ADP + CO2 [RHEA:18617]
Member: pyruvate carboxylase (EC 6.4.1.1). Genes: G3572_14115 (A0A6B3RMP6)
  hydrogencarbonate + pyruvate + ATP = oxaloacetate + ADP + phosphate + H(+) [RHEA:20844]
